MapMan bin: Carbohydrate metabolism > sucrose metabolism > regulation of sucrose/starch partitioning
Species: Digitaria exilis
Database: MapMan bin assignment (PLAZA 5.0)
Identifier: 3.1.5
Parent bin: Carbohydrate metabolism > sucrose metabolism
Child terms with annotated genes: Carbohydrate metabolism > sucrose metabolism > regulation of sucrose/starch partitioning > bifunctional 6-phosphofructo-2-kinase and fructose-2,6-bisphosphatase (4)

Carbohydrate metabolism > sucrose metabolism > regulation of sucrose/starch partitioning > bifunctional 6-phosphofructo-2-kinase and fructose-2,6-bisphosphatase (4):
Dexi3A01G0012580, Dexi3B01G0012750, Dexi9B01G0037510, Dexi9A01G0038570
